2-deoxy-D-ribose 1-phosphate degradation in Erpetoichthys calabaricus

Class: Carbohydrate degradation. Proteins placed by automatic annotation (unreviewed entries).

Sub-pathway: D-glyceraldehyde 3-phosphate and acetaldehyde from 2-deoxy-alpha-D-ribose 1-phosphate
Step 2 of 2: deoxyribose-phosphate aldolase (EC 4.1.2.4). Genes: DERA (A0A8C4S4C4)
  2-deoxy-D-ribose 5-phosphate = D-glyceraldehyde 3-phosphate + acetaldehyde [RHEA:12821]
